# Lipid metabolism > phytosterol biosynthesis > plant sterol pathway > sterol delta8-delta7 isomerase

Organism: Saccharum spontaneum
Source: MapMan bin assignment (PLAZA 5.0)

Genes assigned to this bin (11):
- Sspon.03G0018150-1A
- Sspon.03G0018160-1A
- Sspon.03G0018160-2B
- Sspon.03G0018160-3C
- Sspon.03G0018160-4D
- Sspon.03G0018170-1P
- Sspon.03G0018170-1T
- Sspon.03G0018170-2B
- Sspon.03G0018170-3C
- Sspon.03G0018170-3T
- Sspon.03G0035350-1B

Identifier: 5.5.1.4
Parent bin: Lipid metabolism > phytosterol biosynthesis > plant sterol pathway
